Phospholipid biosynthesis in Roseicitreum antarcticum ZS2-28

Genome GCF_014681765.1 (Alphaproteobacteria); 7 of 8 orthologous groups present.

- PlsB, Glycerol-3-phosphate O-acyltransferase (COG2937; EC 2.3.1.15): H9529_RS07730 (WP_092888177.1, 476 aa)
  sn-glycerol 3-phosphate + an acyl-CoA = a 1-acyl-sn-glycero-3-phosphate + CoA
- PlsC, 1-acyl-sn-glycerol-3-phosphate acyltransferase (COG0204; EC 2.3.1.51): H9529_RS07200 (WP_092888228.1, 259 aa), H9529_RS09860 (WP_092890562.1, 256 aa)
  a 1-acyl-sn-glycero-3-phosphate + an acyl-CoA = a 1,2-diacyl-sn-glycero-3-phosphate + CoA
- CdsA, CDP-diglyceride synthetase (COG0575; EC 2.7.7.41): H9529_RS15265 (WP_092886615.1, 268 aa)
  a 1,2-diacyl-sn-glycero-3-phosphate + CTP + H(+) = a CDP-1,2-diacyl-sn-glycerol + diphosphate
- Cls, Phosphatidylserine/phosphatidylglycerophosphate/cardiolipin synthase (COG1502; EC 2.7.8.8): H9529_RS06415 (WP_092891080.1, 444 aa)
  a CDP-1,2-diacyl-sn-glycerol + L-serine = a 1,2-diacyl-sn-glycero-3-phospho-L-serine + CMP + H(+)
- Psd, Phosphatidylserine decarboxylase (COG0688; EC 4.1.1.65): H9529_RS02040 (WP_092886040.1, 232 aa)
  a 1,2-diacyl-sn-glycero-3-phospho-L-serine + H(+) = a 1,2-diacyl-sn-glycero-3-phosphoethanolamine + CO2
- PgsA, Phosphatidylglycerophosphate synthase (COG0558; EC 2.7.8.5): H9529_RS10560 (WP_092890451.1, 222 aa), H9529_RS11470 (WP_092884383.1, 202 aa), H9529_RS18825 (WP_176847092.1, 237 aa)
  a CDP-1,2-diacyl-sn-glycerol + sn-glycerol 3-phosphate = a 1,2-diacyl-sn-glycero-3-phospho-(1'-sn-glycero-3'-phosphate) + CMP + H(+)
- PgpA, Phosphatidylglycerophosphatase A (COG1267; EC 3.1.3.27): H9529_RS03395 (WP_092891147.1, 165 aa)
  a 1,2-diacyl-sn-glycero-3-phospho-(1'-sn-glycero-3'-phosphate) + H2O = a 1,2-diacyl-sn-glycero-3-phospho-(1'-sn-glycerol) + phosphate
Not found in this genome: PgpB (COG0671)
